Ubiquinone and other terpenoid-quinone biosynthesis in Comamonas testosteroni CNB 2
Subsystem of AGORA2 Comamonas testosteroni CNB 2, a genome-scale metabolic model of Comamonas testosteroni CNB 2, version 2.01. It holds 13 reactions and 14 genes.

1. oxidoreductase, EC 1.14.13.-
   2-Octaprenyl-3-methyl-6-methoxy-1,4-benzoquinone + NADPH + O2 → H2O + NADP+ + 2-Octaprenyl-3-methyl-5-hydroxy-6-methoxy-1,4-benzoquinone  (cytosol)
   Genes: 688245.4.4277_16.peg

2. 3-demethylubiquinone-9 3-o-methyltransferase, EC 2.1.1.64
   S-Adenosyl-L-methionine + 2-Octaprenyl-3-methyl-5-hydroxy-6-methoxy-1,4-benzoquinone ⇌ S-Adenosyl-L-homocysteine + Ubiquinone-8  (cytosol)
   Genes: 688245.4.1584_11.peg or 688245.4.1584_11.peg

3. S-adenosylmethione:2-demthylmenaquinone methyltransferase (menaquinone 8)
   2-Demethylmenaquinone 8 + S-Adenosyl-L-methionine ⇌ S-Adenosyl-L-homocysteine + H+ + Menaquinone 8  (cytosol)
   Genes: 688245.4.923.peg

4. 2-heptaprenyl-1,4-naphthoquinone methyltransferase (EC 2.1.1.163), EC 2.1.1.-
   S-Adenosyl-L-methionine + Demethylphylloquinone ⇌ S-Adenosyl-L-homocysteine + H+ + phylloquinone  (cytosol)
   Genes: g.2973.peg.4600

5. S-adenosylmethione:2-demthylmenaquinole methyltransferase (menaquinone 8), EC 2.1.1.163
   2-Demethylmenaquinol 8 + S-Adenosyl-L-methionine → S-Adenosyl-L-homocysteine + H+ + Menaquinol 8  (cytosol)
   Genes: 688245.4.peg.923

6. 1,4-dihydroxy-2-naphthoyl-CoA synthase
   H+ + O-Succinylbenzoyl-CoA → 1,4-Dihydroxy-2-naphthoyl-CoA + H2O  (cytosol)
   Genes: g.2973.peg.4799 or g.2973.peg.1696 or g.2973.peg.1838 or g.2973.peg.2944 or g.2973.peg.81

7. Hydroxybenzoate octaprenyltransferase, EC 2.5.1.39
   4-hydroxybenzoate + all-trans-Octaprenyl diphosphate → 3-Octaprenyl-4-hydroxybenzoate + Diphosphate  (cytosol)
   Genes: 688245.4.4685_4.peg

8. R04987, EC 1.14.13.-
   2-Octaprenylphenol + H+ + NADPH + O2 → 2-Octaprenyl-6-hydroxyphenol + H2O + NADP+  (cytosol)
   Genes: 688245.4.4277_16.peg

9. 2-octaprenyl-6-hydroxyphenol methylase, EC 2.1.1.222, 2.1.1.64
   2-Octaprenyl-6-hydroxyphenol + S-Adenosyl-L-methionine → 2-Octaprenyl-6-methoxyphenol + S-Adenosyl-L-homocysteine + H+  (cytosol)
   Genes: 688245.4.1584_11.peg or 688245.4.1584_11.peg

10. 2-Octaprenyl-6-methoxy-benzoquinol methylase, EC 2.1.1.201
   2-Octaprenyl-6-methoxy-1,4-benzoquinol + S-Adenosyl-L-methionine → 2-Octaprenyl-3-methyl-6-methoxy- 1,4-benzoquinol + S-Adenosyl-L-homocysteine + H+  (cytosol)
   Genes: 688245.4.peg.923

11. 2-Octaprenyl-3-methyl-6-methoxy-1,4-benzoquinol hydroxylase
   2-Octaprenyl-3-methyl-6-methoxy- 1,4-benzoquinol + 0.5 O2 → 2-Octaprenyl-3-methyl-5-hydroxy-6-methoxy-1,4-benzoquinol  (cytosol)
   Genes: 688245.4.peg.4277

12. 3-Dimethylubiquinonol 3-methyltransferase, EC 2.1.1.64
   2-Octaprenyl-3-methyl-5-hydroxy-6-methoxy-1,4-benzoquinol + S-Adenosyl-L-methionine → S-Adenosyl-L-homocysteine + H+ + Ubiquinol-8  (cytosol)
   Genes: 688245.4.peg.1584

13. 2-Octaprenylphenol hydroxylase
   2-Octaprenylphenol + 0.5 O2 → 2-Octaprenyl-6-hydroxyphenol  (cytosol)
   Genes: 688245.4.peg.926